A KEGG organism pathway
Organism: Natronoglycomyces albus (Prokaryotes > Bacteria > Actinomycetota > Natronoglycomyces)
Genes are placed on KEGG's reference pathway by orthology. The organism may not use every step.

## Reaction sequence 1
(1) Acetyl-CoA <=> Acetyl phosphate. Acetyl-CoA + Orthophosphate <=> CoA + Acetyl phosphate (R00230, EC 2.3.1.8). Catalysed by phosphate acetyltransferase: pta (JQS30_09570).
(2) Acetyl phosphate <=> Acetate. ATP + Acetate <=> ADP + Acetyl phosphate (R00315, EC 2.7.2.1). Catalysed by acetate kinase: JQS30_09565.

## Further reactions
  L-Cysteate => Taurine. L-Cysteate <=> Taurine + CO2 (R01682, EC 4.1.1.15). Catalysed by glutamate decarboxylase: JQS30_06065.
  L-Glutamate => 2-Oxoglutarate. L-Glutamate + NAD+ + H2O <=> 2-Oxoglutarate + Ammonia + NADH + H+ (R00243, EC 1.4.1.2). Catalysed by glutamate dehydrogenase: JQS30_10780.
  Taurine => 5-L-Glutamyl-taurine. (5-L-Glutamyl)-peptide + Taurine <=> Peptide + 5-L-Glutamyl-taurine (R01687, EC 2.3.2.2). Catalysed by gamma-glutamyltranspeptidase / glutathione hydrolase: JQS30_11025.
  L-Alanine <=> Pyruvate. L-Alanine + NAD+ + H2O <=> Pyruvate + Ammonia + NADH + H+ (R00396, EC 1.4.1.1). Catalysed by alanine dehydrogenase: ald (JQS30_08720).
  3-Sulfino-L-alanine => Hypotaurine. 3-Sulfino-L-alanine <=> Hypotaurine + CO2 (R02466, EC 4.1.1.15). Catalysed by glutamate decarboxylase: JQS30_06065.

This pathway is Taurine and hypotaurine metabolism - Natronoglycomyces albus.
KEGG pathway nav00430
Class: Metabolism > Metabolism of other amino acids

## Modules complete in this genome
  Phosphate acetyltransferase-acetate kinase pathway, acetyl-CoA => acetate (M00579)
